Organism: Callipepla squamata. Proteins placed by automatic annotation (unreviewed entries).

Sub-pathway: nicotinamide D-ribonucleotide from 5-phospho-alpha-D-ribose 1-diphosphate and nicotinamide
Step 1 of 1: nicotinamide phosphoribosyltransferase (EC 2.4.2.12). Genes: ASZ78_009652 (A0A226MM41)
  beta-nicotinamide D-ribonucleotide + diphosphate = 5-phospho-alpha-D-ribose 1-diphosphate + nicotinamide + H(+) [RHEA:16149]

Sub-pathway: nicotinate D-ribonucleotide from nicotinate
Step 1 of 1: nicotinate phosphoribosyltransferase (EC 6.3.4.21). Genes: ASZ78_001514 (A0A226N023)
  5-phospho-alpha-D-ribose 1-diphosphate + nicotinate + ATP + H2O = nicotinate beta-D-ribonucleotide + ADP + phosphate + diphosphate [RHEA:36163]

Sub-pathway: deamido-NAD(+) from nicotinate D-ribonucleotide
Step 1 of 1: nicotinate-nucleotide adenylyltransferase (EC 2.7.7.18); nicotinamide-nucleotide adenylyltransferase (EC 2.7.7.1). Genes: ASZ78_003261 (A0A226MIT5), ASZ78_014679 (A0A226MNA6)
  nicotinate beta-D-ribonucleotide + ATP + H(+) = deamido-NAD(+) + diphosphate [RHEA:22860]
  beta-nicotinamide D-ribonucleotide + ATP + H(+) = diphosphate + NAD(+) [RHEA:21360]

Sub-pathway: NAD(+) from deamido-NAD(+) (L-Gln route)
Step 1 of 1: NAD(+) synthase (glutamine-hydrolyzing) (EC 6.3.5.1). Genes: ASZ78_010087 (A0A226MW73)
  deamido-NAD(+) + L-glutamine + ATP + H2O = L-glutamate + AMP + diphosphate + NAD(+) + H(+) [RHEA:24384]

Pathway: NAD(+) biosynthesis (cofactor biosynthesis) in Callipepla squamata.
